# Amino acid metabolism > degradation > aromatic amino acid > tyrosine > fumarylacetoacetate hydrolase (FAH)

Organism: Magnolia biondii
Source: MapMan bin assignment (PLAZA 5.0)

Genes assigned to this bin (1):
- MBI19_g29429_MAGBIO

Identifier: 4.2.8.4.4
Parent bin: Amino acid metabolism > degradation > aromatic amino acid > tyrosine
